# Vancomycin resistance - Candidatus Competibacteraceae bacterium Lyne_18-Q3-R50-59_BATAC.383_cln
KEGG pathway cbly01502
Organism: Candidatus Competibacteraceae bacterium Lyne_18-Q3-R50-59_BATAC.383_cln (Prokaryotes > Bacteria > other Gammaproteobacteria > unclassified Gammaproteobacteria)
The steps and any description are KEGG's general ones. This genome's genes are matched to them by orthology.
Only part of this genome's gene assignments is listed here.
Class: Human Diseases > Drug resistance: antimicrobial

Vancomycin (VCM) is a glycopeptide antibiotic agent that inhibits the synthesis of peptidolgycan in the production of bacterial cell walls. It is active in most Gram-positive bacteria and acts by binding to the D-Ala-D-Ala C-terminus of pentapeptide, thus blocking the addition of subunits to the peptidoglycan backbone. The resistance to VCM was first described among enterococci in the late 1980s in Europe. Subsequently, vancomycin-resistant enteococci (VRE) have been observed in many countries. The genes encoding resistance are carried on plasmids that can tranfer themselves from cell to cell and on tranponsons that can jump from plamids to the chromosome. Up to now, at least six resistance operon types are characterized, namely VanA, VanB, VanC, VanD, VanE and VanG. The VanA and VanB operons are detected on plasmids or in the chromosome, whereas the rest are found in the chromosome. In addition, Streptomyces, which is non-pathogenic, non-glycopeptide-producing actinomycete, also shows high-level resistance to VCM. In Streptomyces, novel genes (vanK and vanJ) are characterized with no counterparts found in the resistance clusters of pathogenic bacteria. The expression of vancomycin resistance pathway is induced by the VanS-VanR two component system, and D-Ala-D-Lac or D-Ala-D-Ser dipsipeptides are formed in place of D-Ala-D-Ala dipeptide. Thus, VCM cannot bind to pentadepsipeptide[D-Lac] or pentadepsipeptide[D-Ser]. The D-Ala-D-Lac variation shows high levels of resistance to VCM, especially in VanA type, wheras the D-Ala-D-Ser variation shows low levels of resistance. The modified pepidoglycan can interact with cross-linking enzymes (PBPs), thus cell wall is successfully formed.

[Genes]
* alr (IPM89_05430): alanine racemase [K01775; EC 5.1.1.1]
* murG (IPM89_09940): UDP-N-acetylglucosamine--N-acetylmuramyl-(pentapeptide) pyrophosphoryl-undecaprenol N-acetylglucosamine transferase [K02563; EC 2.4.1.227]
